Pathway: Streptomycin biosynthesis - Streptococcus gordonii
KEGG pathway sgo00521
Organism: Streptococcus gordonii (Prokaryotes > Bacteria > Bacilli > Streptococcus)
Derived from the reference map by orthology, which does not show that the pathway is active here.
Class: Metabolism > Biosynthesis of other secondary metabolites

Streptomycin is an aminocyclitol-aminoglycoside antibiotic produced by Streptomyces griseus. Streptomycin consists of aminocyclitol (streptidine), 6-deoxyhexose (streptose), and N-methyl-L-glucosamine moieties, which are formed by independent biosynthetic pathways. All of the moieties are derived from D-glucose. The streptidine moiety is synthesized via myo-inositol, which is then oxidized at C-1 and transaminated to give scyllo-inosamine. After phosphorylation, the compound is transamidinated by arginine. The same procedure is repeated at the C-3 position. The streptose moiety is made from D-glucose via a dTDP-glucose pathway. The exact biosynthetic route for the N-methyl-L-glucosamine moiety is unknown, though the biosynthetic gene cluster have been proposed.

dTDP-L-Rha biosynthesis, Glc-1P => dTDP-L-Rha (module M00793, complete in this genome):
1) D-Glucose 1-phosphate => dTDP-glucose. dTTP + D-Glucose 1-phosphate <=> Diphosphate + dTDP-glucose (R02328, EC 2.7.7.24). Catalysed by glucose-1-phosphate thymidylyltransferase: rfbA-1 (SGO_1009).
2) dTDP-glucose => dTDP-4-oxo-6-deoxy-D-glucose. dTDP-glucose <=> dTDP-4-oxo-6-deoxy-D-glucose + H2O (R06513, EC 4.2.1.46). Catalysed by dTDP-glucose 4,6-dehydratase: rfbB-1 (SGO_1011).
3) dTDP-4-oxo-6-deoxy-D-glucose <=> dTDP-4-dehydro-beta-L-rhamnose (R06514, EC 5.1.3.13). Catalysed by dTDP-4-dehydrorhamnose 3,5-epimerase: rmlC (SGO_1010).
4) dTDP-4-dehydro-beta-L-rhamnose => dTDP-L-rhamnose. dTDP-L-rhamnose + NADP+ <=> dTDP-4-dehydro-beta-L-rhamnose + NADPH + H+ (R02777, EC 1.1.1.133). Catalysed by dTDP-4-dehydrorhamnose reductase: rfbD (SGO_1020).

Further reactions:
D-Glucose 1-phosphate <=> D-Glucose 6-phosphate (R08639, EC 5.4.2.2). Catalysed by phosphoglucomutase: manB (SGO_1215).
1D-myo-Inositol 3-phosphate => myo-Inositol. 1D-myo-Inositol 3-phosphate + H2O <=> myo-Inositol + Orthophosphate (R01187, EC 3.1.3.25). Catalysed by myo-inositol-1(or 4)-monophosphatase: app (SGO_1053).
D-Glucose => D-Glucose 6-phosphate. ATP + D-Glucose <=> ADP + D-Glucose 6-phosphate (R00299, EC 2.7.1.2). Catalysed by glucokinase: glcK (SGO_1144).

Compounds on the reference map, across all species:
D-Glucose; D-Glucose 6-phosphate; D-Glucose 1-phosphate; myo-Inositol; Streptomycin; dTDP-4-dehydro-beta-L-rhamnose; 2,4,6/3,5-Pentahydroxycyclohexanone; dTDP-glucose; Streptidine 6-phosphate; Streptomycin 6-phosphate; 1-Amino-1-deoxy-scyllo-inositol; Dihydrostreptomycin 6-phosphate; 1-Amino-1-deoxy-scyllo-inositol 4-phosphate; 1-Guanidino-1-deoxy-scyllo-inositol 4-phosphate; 1D-1-Guanidino-3-amino-1,3-dideoxy-scyllo-inositol; dTDP-L-rhamnose; dTDP-L-dihydrostreptose; 1D-myo-Inositol 3-phosphate; 1-Guanidino-1-deoxy-scyllo-inositol; 1D-1-Guanidino-1-deoxy-3-dehydro-scyllo-inositol; O-(1->4)-alpha-L-Dihydrostreptosyl-streptidine 6-phosphate; NDP-N-methyl-L-glucosamine; N1-Amidinostreptamine 6-phosphate; dTDP-4-oxo-6-deoxy-D-glucose

Modules complete in this genome:
dTDP-L-Rha biosynthesis, Glc-1P => dTDP-L-Rha (M00793)

Related pathways:
Polyketide sugar unit biosynthesis
